Organism: Davidia involucrata
Source: MapMan bin assignment (PLAZA 5.0)

Peptidase (1):
Dinv36730

Peptidase (5):
Dinv00382, Dinv39598, Dinv39591, Dinv28728, Dinv12479

MapMan bin: Protein homeostasis > proteolysis > metallopeptidase activities > M16 families
Identifier: 19.4.5.4
Parent bin: Protein homeostasis > proteolysis > metallopeptidase activities
Child terms with annotated genes: Protein homeostasis > proteolysis > metallopeptidase activities > M16 families > peptidase (PQQL-like) (1); Protein homeostasis > proteolysis > metallopeptidase activities > M16 families > peptidase (Nardilysin-like) (5)
